Organism: Amnimonas aquatica. Proteins placed by automatic annotation (unreviewed entries).

Sub-pathway: (S)-tetrahydrodipicolinate from L-aspartate
Step 1 of 4: aspartate kinase (EC 2.7.2.4). Genes: C5O18_05855 (A0A2P6ASB3)
  L-aspartate + ATP = 4-phospho-L-aspartate + ADP [RHEA:23776]
Step 2 of 4: aspartate-semialdehyde dehydrogenase (EC 1.2.1.11). Genes: asd (C5O18_04375, A0A2P6ATC0)
  L-aspartate 4-semialdehyde + phosphate + NADP(+) = 4-phospho-L-aspartate + NADPH + H(+) [RHEA:24284]
Step 3 of 4: 4-hydroxy-tetrahydrodipicolinate synthase (EC 4.3.3.7). Genes: dapA (C5O18_06560, A0A2P6ARY2)
  L-aspartate 4-semialdehyde + pyruvate = (2S,4S)-4-hydroxy-2,3,4,5-tetrahydrodipicolinate + H2O + H(+) [RHEA:34171]
Step 4 of 4: 4-hydroxy-tetrahydrodipicolinate reductase (EC 1.17.1.8). Genes: dapB (C5O18_02090, A0A2P6AUG1)
  (S)-2,3,4,5-tetrahydrodipicolinate + NAD(+) + H2O = (2S,4S)-4-hydroxy-2,3,4,5-tetrahydrodipicolinate + NADH + H(+) [RHEA:35323]
  (S)-2,3,4,5-tetrahydrodipicolinate + NADP(+) + H2O = (2S,4S)-4-hydroxy-2,3,4,5-tetrahydrodipicolinate + NADPH + H(+) [RHEA:35331]

Sub-pathway: LL-2,6-diaminopimelate from (S)-tetrahydrodipicolinate (succinylase route)
Step 1 of 3: 2,3,4,5-tetrahydropyridine-2,6-dicarboxylate N-succinyltransferase (EC 2.3.1.117). Genes: dapD (C5O18_00090, A0A2P6AVJ6)
  (S)-2,3,4,5-tetrahydrodipicolinate + succinyl-CoA + H2O = (S)-2-succinylamino-6-oxoheptanedioate + CoA [RHEA:17325]
Step 3 of 3: succinyl-diaminopimelate desuccinylase (EC 3.5.1.18). Genes: dapE (C5O18_00805, A0A2P6AV54)
  N-succinyl-(2S,6S)-2,6-diaminopimelate + H2O = (2S,6S)-2,6-diaminopimelate + succinate [RHEA:22608]

Sub-pathway: DL-2,6-diaminopimelate from LL-2,6-diaminopimelate
Step 1 of 1: diaminopimelate epimerase (EC 5.1.1.7). Genes: dapF (C5O18_01125, A0A2P6AUX8)
  (2S,6S)-2,6-diaminopimelate = meso-2,6-diaminopimelate [RHEA:15393]

Sub-pathway: L-lysine from DL-2,6-diaminopimelate
Step 1 of 1: diaminopimelate decarboxylase (EC 4.1.1.20). Genes: lysA (C5O18_01130, A0A2P6AUV9)
  meso-2,6-diaminopimelate + H(+) = L-lysine + CO2 [RHEA:15101]

Pathway: L-lysine biosynthesis via DAP pathway (amino-acid biosynthesis) in Amnimonas aquatica.
